Regulon: Traes_4BL_7911992DE targets (part 10 of 13)
Species: Triticum aestivum
Database: PlantRegMap

Genes with the motif in their promoter, continued:
Traes_5BL_29D398EA1, Traes_5BL_29ED53259, Traes_5BL_2A5944502, Traes_5BL_2AB412F7D, Traes_5BL_2AB4CA5B6, Traes_5BL_2B18E5A3B, Traes_5BL_2B2033BE0, Traes_5BL_2B5F91E4B, Traes_5BL_2B62E8D38, Traes_5BL_2B9193144, Traes_5BL_2B94AACE6, Traes_5BL_2BBD58AA9, Traes_5BL_2BF4E1C70, Traes_5BL_2C19FA5A2, Traes_5BL_2C3037F54, Traes_5BL_2CB40EA34, Traes_5BL_2D13CB817, Traes_5BL_2D53A6625, Traes_5BL_2D61BA03D, Traes_5BL_2F24A84B0, Traes_5BL_305405311, Traes_5BL_305B77299, Traes_5BL_310D4BA71, Traes_5BL_31A35B4D3, Traes_5BL_3220E2770,
Traes_5BL_32623ABA7, Traes_5BL_32AEFC86D, Traes_5BL_33ADEE93A1, Traes_5BL_34EB2BCFA, Traes_5BL_35CA32B69, Traes_5BL_35CF36A59, Traes_5BL_36B495DAF, Traes_5BL_3708D914A, Traes_5BL_379EBA2C1, Traes_5BL_37BCDC940, Traes_5BL_37F4604F0, Traes_5BL_38120E34D, Traes_5BL_383D0D512, Traes_5BL_384307F0A, Traes_5BL_38E3B3A8C, Traes_5BL_3933B0C93, Traes_5BL_39A8A94BA, Traes_5BL_3A6B74A80, Traes_5BL_3A89661FE, Traes_5BL_3A928BA70, Traes_5BL_3AB05AA50, Traes_5BL_3AFD81462, Traes_5BL_3B013886D, Traes_5BL_3B0728D93, Traes_5BL_3B3D8AFB0,
Traes_5BL_3BD2C8DF3, Traes_5BL_3C1A12A25, Traes_5BL_3C44B610B, Traes_5BL_3CCD2692E, Traes_5BL_3D23C674B, Traes_5BL_3D3F5564B, Traes_5BL_3DABA2892, Traes_5BL_3DB4642B2, Traes_5BL_3DC0729AB, Traes_5BL_3DF421CE4, Traes_5BL_3E173A7BB, Traes_5BL_3EB4F5E4E, Traes_5BL_3EDC2B2CE, Traes_5BL_3EFF17411, Traes_5BL_3FC9943D5, Traes_5BL_400181E02, Traes_5BL_40260C234, Traes_5BL_404F6E798, Traes_5BL_41539A95C, Traes_5BL_4189EA490, Traes_5BL_418A300BD, Traes_5BL_41A447CB6, Traes_5BL_41B61C58F, Traes_5BL_41B61C58F1, Traes_5BL_426C96BAF,
Traes_5BL_43C7643F7, Traes_5BL_43D9860BB, Traes_5BL_43EF7C0BD, Traes_5BL_4456AA899, Traes_5BL_447061E16, Traes_5BL_4497A137C, Traes_5BL_44DB2B3BA, Traes_5BL_44E9CA5DC, Traes_5BL_45013F220, Traes_5BL_45DF41500, Traes_5BL_46DAD7F2E, Traes_5BL_479A5DFA0, Traes_5BL_47A1890B3, Traes_5BL_481EF6F2A, Traes_5BL_49A2F3A53, Traes_5BL_4AB318AA4, Traes_5BL_4AD227889, Traes_5BL_4AF08A25A, Traes_5BL_4B3B4FE8F, Traes_5BL_4B55FFD72, Traes_5BL_4BD236405, Traes_5BL_4C3BFDC25, Traes_5BL_4C6D90DDC, Traes_5BL_4CC2E13B9, Traes_5BL_4D05C5BDB,
Traes_5BL_4D1B3BAE9, Traes_5BL_4D785175C, Traes_5BL_4D87B041B, Traes_5BL_4DF9257BE, Traes_5BL_4E9D455F2, Traes_5BL_4F470A05D, Traes_5BL_5064DFBE6, Traes_5BL_50A355E47, Traes_5BL_50B986FF5, Traes_5BL_50D5436E5, Traes_5BL_50F884FDD, Traes_5BL_511BCBFCD, Traes_5BL_528AFDEC3, Traes_5BL_5320E59A6, Traes_5BL_533F95556, Traes_5BL_5343EFE77, Traes_5BL_53780FADE, Traes_5BL_53FCAF30F, Traes_5BL_543CB1733, Traes_5BL_5575E0FE7, Traes_5BL_557B102C4, Traes_5BL_557E7700B, Traes_5BL_5681D8269, Traes_5BL_568959636, Traes_5BL_56B9E776F,
Traes_5BL_57114C2FE, Traes_5BL_572B65358, Traes_5BL_579A6892D, Traes_5BL_581AE1B59, Traes_5BL_581C3F5DA, Traes_5BL_583367DC9, Traes_5BL_58B7799DF, Traes_5BL_596AD1003, Traes_5BL_59F5028F2, Traes_5BL_5A815D611, Traes_5BL_5A883E21E, Traes_5BL_5B8542167, Traes_5BL_5BDFBED8A, Traes_5BL_5C2AF3445, Traes_5BL_5CF390AA8, Traes_5BL_5EE88234B, Traes_5BL_5F432CEF9, Traes_5BL_5FEF74B20, Traes_5BL_617E32F8C, Traes_5BL_617E63A47, Traes_5BL_61B271999, Traes_5BL_6264502EF, Traes_5BL_62D9B877B, Traes_5BL_631FCC555, Traes_5BL_634143750,
Traes_5BL_6343B4415, Traes_5BL_634C3B43F, Traes_5BL_63B10BFDF, Traes_5BL_63DA0055E, Traes_5BL_64564B1BB, Traes_5BL_6531B3F04, Traes_5BL_6565F0764, Traes_5BL_6617B7367, Traes_5BL_6642E2A8B, Traes_5BL_667D47F86, Traes_5BL_67592B9D2, Traes_5BL_67CCECBB1, Traes_5BL_67DAB39A6, Traes_5BL_67F21E70A, Traes_5BL_6835E9416, Traes_5BL_685CE90DD, Traes_5BL_6864EDA59, Traes_5BL_68A5FC522, Traes_5BL_6A1B25FF7, Traes_5BL_6AE018DAB, Traes_5BL_6AFB71861, Traes_5BL_6B03EF1AC, Traes_5BL_6B13EABF1, Traes_5BL_6BA3078D9, Traes_5BL_6C0D2B9B1,
Traes_5BL_6C1EFA808, Traes_5BL_6CD571A59, Traes_5BL_6CDCB6610, Traes_5BL_6CEDB18D3, Traes_5BL_6CFCBCCE6, Traes_5BL_6D2126519, Traes_5BL_6E029E99B, Traes_5BL_6E7A255A7, Traes_5BL_6F5717D80, Traes_5BL_6F9A8B375, Traes_5BL_6FBA7CC33, Traes_5BL_6FE9DCDA2, Traes_5BL_700283665, Traes_5BL_719986F89, Traes_5BL_71A26111C, Traes_5BL_72337D37D, Traes_5BL_72BE1350E, Traes_5BL_736A69393, Traes_5BL_73A408D2B, Traes_5BL_73BC7B06B, Traes_5BL_73EF0E0C6, Traes_5BL_7444BC60E, Traes_5BL_7486582EB, Traes_5BL_776CDD034, Traes_5BL_77C8E7026,
Traes_5BL_789D7CA6E, Traes_5BL_790AA73D2, Traes_5BL_798C774E2, Traes_5BL_79B792C51, Traes_5BL_7A5C5CCCB, Traes_5BL_7A5C5CCCB1, Traes_5BL_7A80FE487, Traes_5BL_7AA2C52BB, Traes_5BL_7C3E4FB65, Traes_5BL_7C4AAAD1D, Traes_5BL_7C8F65A5E, Traes_5BL_7CCF44DFE, Traes_5BL_7D38CC007, Traes_5BL_7D5EC9052, Traes_5BL_7D86C5969, Traes_5BL_7D8B2558B, Traes_5BL_7DD5EA2B9, Traes_5BL_7E0FF4663, Traes_5BL_7EDE873F5, Traes_5BL_7F0D3CF82, Traes_5BL_7F84602F3, Traes_5BL_7FCBE0786, Traes_5BL_802DCCCC5, Traes_5BL_808F1FE11, Traes_5BL_808FF9377,
Traes_5BL_80D0A250C, Traes_5BL_81A75A326, Traes_5BL_81C21388D, Traes_5BL_81E8F5BEE, Traes_5BL_81EDE2391, Traes_5BL_81F00581B, Traes_5BL_822E93154, Traes_5BL_833F9BBCA, Traes_5BL_83D484C97, Traes_5BL_8512C24F7, Traes_5BL_852C4D56F, Traes_5BL_85AAC3436, Traes_5BL_86A6A1185, Traes_5BL_86CA8C1DD, Traes_5BL_879BE91E41, Traes_5BL_87B2B02B0, Traes_5BL_890B92755, Traes_5BL_8913BB15E, Traes_5BL_89356C218, Traes_5BL_894A998F4, Traes_5BL_89636D032, Traes_5BL_8965F0A35, Traes_5BL_8A21BCC69, Traes_5BL_8A9623F4F, Traes_5BL_8ABF07777,
Traes_5BL_8B491EFF2, Traes_5BL_8B6FE75D7, Traes_5BL_8BAA498F1, Traes_5BL_8BB3FD9A1, Traes_5BL_8C4C32086, Traes_5BL_8CB7AC704, Traes_5BL_8D69C6F52, Traes_5BL_8DAF3AD54, Traes_5BL_8DF4FE5A9, Traes_5BL_8F04303FE, Traes_5BL_8F11FD1A0, Traes_5BL_8F9D4C18B, Traes_5BL_8FD3E826D, Traes_5BL_9010C082A, Traes_5BL_9026A429E, Traes_5BL_9059C131F, Traes_5BL_908EC75D7, Traes_5BL_909C78B37, Traes_5BL_90D8A7802, Traes_5BL_90FA336C8, Traes_5BL_90FC7AB89, Traes_5BL_91A57CFD8, Traes_5BL_91E309F42, Traes_5BL_92159B5D4, Traes_5BL_922358DB7,
Traes_5BL_92497D630, Traes_5BL_928131264, Traes_5BL_92F1359EE, Traes_5BL_93F0F3F5D, Traes_5BL_94DD45E92, Traes_5BL_94EE812D7, Traes_5BL_95741B6E9, Traes_5BL_95A60AC19, Traes_5BL_964089395, Traes_5BL_9663AB85C, Traes_5BL_969A98949, Traes_5BL_9868BB79F, Traes_5BL_986E607A5, Traes_5BL_990470B16, Traes_5BL_990EB109A, Traes_5BL_9A27C4A75, Traes_5BL_9AAD8D87B, Traes_5BL_9BFCEB460, Traes_5BL_9C710B65A, Traes_5BL_9D7EC3321, Traes_5BL_9ED6F7F95, Traes_5BL_9F06DE86D, Traes_5BL_9F8187181, Traes_5BL_9FB18B8F8, Traes_5BL_9FB490A0A,
Traes_5BL_9FDF53F78, Traes_5BL_A11163BB8, Traes_5BL_A14FCABD5, Traes_5BL_A1D3A3447, Traes_5BL_A2445525C, Traes_5BL_A2F8DBD92, Traes_5BL_A3467C588, Traes_5BL_A3BE98CBD, Traes_5BL_A3D26391B, Traes_5BL_A416D5654, Traes_5BL_A4A9EDA2E, Traes_5BL_A60442138, Traes_5BL_A64EEA2EE, Traes_5BL_A7C4DAE11, Traes_5BL_A82FE5ABC, Traes_5BL_A89BFEF6C, Traes_5BL_A8C19DCED, Traes_5BL_A8C19DCED1, Traes_5BL_A947E78F3, Traes_5BL_A9E0E0564, Traes_5BL_AAD137CCF, Traes_5BL_AC9F4DF0A, Traes_5BL_ACA4BA13C, Traes_5BL_ACCC73C8B, Traes_5BL_AD13C503B,
Traes_5BL_ADBD75279, Traes_5BL_AE8250D12, Traes_5BL_AE99FDF89, Traes_5BL_AEAB140B2, Traes_5BL_AED694385, Traes_5BL_AEEB6621B, Traes_5BL_AF9E1AF2F, Traes_5BL_AFDCCFB98, Traes_5BL_AFDE9FA98, Traes_5BL_B04F686A8, Traes_5BL_B083A1243, Traes_5BL_B1B876BCF, Traes_5BL_B1F1A4CFF, Traes_5BL_B21FD92F9, Traes_5BL_B25BA4447, Traes_5BL_B39EC36F0, Traes_5BL_B3B9DFFD0, Traes_5BL_B3C301E2D, Traes_5BL_B3D356607, Traes_5BL_B3E5A2386, Traes_5BL_B3E9CF9DC, Traes_5BL_B3F9DCDBE, Traes_5BL_B49AE01D3, Traes_5BL_B5395A54A, Traes_5BL_B58B3CA87,
Traes_5BL_B58E08F2F, Traes_5BL_B6051DD37, Traes_5BL_B62294C77, Traes_5BL_B63FF255C, Traes_5BL_B6C71B544, Traes_5BL_B773267F4, Traes_5BL_B8C0165D2, Traes_5BL_B8DA1E400, Traes_5BL_B92355534, Traes_5BL_B978074E7, Traes_5BL_B97868299, Traes_5BL_B98442666, Traes_5BL_BA3B53A1C, Traes_5BL_BAB8C9E62, Traes_5BL_BB2E2BA03, Traes_5BL_BB3147E84, Traes_5BL_BB574E77D, Traes_5BL_BB8A2AFD6, Traes_5BL_BBFA6D506, Traes_5BL_BC39BD5B7, Traes_5BL_BC7E2C095, Traes_5BL_BCA852AC9, Traes_5BL_BCBE66F1D, Traes_5BL_BD4523919, Traes_5BL_BD895CF84,
Traes_5BL_BDBA68122, Traes_5BL_BE27D9956, Traes_5BL_BEA0AF91E, Traes_5BL_BEC0122D2, Traes_5BL_BEE0B65AC, Traes_5BL_BFB8343D6, Traes_5BL_BFDCCF912, Traes_5BL_C0FFD3B02, Traes_5BL_C14CECDAC, Traes_5BL_C1C80CFD3, Traes_5BL_C1E5BBED1, Traes_5BL_C27E18BAB, Traes_5BL_C2A30102B, Traes_5BL_C330C8714, Traes_5BL_C43CADB04, Traes_5BL_C49CC9DD6, Traes_5BL_C51074C3D, Traes_5BL_C52B9C76B, Traes_5BL_C71F6720C, Traes_5BL_C72EFF92F, Traes_5BL_C753673FD, Traes_5BL_C97060066, Traes_5BL_C99C99B3C, Traes_5BL_C9F29F52F, Traes_5BL_C9FD62D61,
Traes_5BL_CA5A64DCD, Traes_5BL_CB6155AD9, Traes_5BL_CBA32F806, Traes_5BL_CC18CAD72, Traes_5BL_CC8317627, Traes_5BL_CD63F1B59, Traes_5BL_CD9341A13, Traes_5BL_CE4B4C624, Traes_5BL_CE73B6BFF, Traes_5BL_CE8B75509, Traes_5BL_CEF07DD75, Traes_5BL_CEF07DD751, Traes_5BL_CEF255DE8, Traes_5BL_CF2DC2119, Traes_5BL_CF5A8348D, Traes_5BL_D011ADEC6, Traes_5BL_D08E8FE65, Traes_5BL_D08E8FE651, Traes_5BL_D0B8B1422, Traes_5BL_D12151D1D, Traes_5BL_D15EA2DA6, Traes_5BL_D16B19610, Traes_5BL_D18B24652, Traes_5BL_D1BE2A530, Traes_5BL_D2E15A722,
Traes_5BL_D38C81E4C, Traes_5BL_D4625FF94, Traes_5BL_D486E2E6A, Traes_5BL_D4B6EE334, Traes_5BL_D509A06B4, Traes_5BL_D5F4C9608, Traes_5BL_D64EE8FD3, Traes_5BL_D6D4CB377, Traes_5BL_D70231FC6, Traes_5BL_D749C6829, Traes_5BL_D90DA4D36, Traes_5BL_D9C61AD7F, Traes_5BL_DA36E44C4, Traes_5BL_DA36E44C41, Traes_5BL_DA4CA26BA, Traes_5BL_DAC86D2D5, Traes_5BL_DB951F47A, Traes_5BL_DBF37656E, Traes_5BL_DBF6D478D, Traes_5BL_DD4DAF09E, Traes_5BL_DDC2491F7, Traes_5BL_DE7A0672E, Traes_5BL_DE8427D23, Traes_5BL_DF3D82D2B, Traes_5BL_DF44499A6,
Traes_5BL_DF44499A61, Traes_5BL_DF4C76175, Traes_5BL_DFA290F33, Traes_5BL_E0E94A9A9, Traes_5BL_E16E15CFB, Traes_5BL_E175CF194, Traes_5BL_E17ABC728, Traes_5BL_E1D92F1FE, Traes_5BL_E1F6D3732, Traes_5BL_E294922A9, Traes_5BL_E2B828DE8, Traes_5BL_E306D3A27, Traes_5BL_E306D3A271, Traes_5BL_E36F4CB4C, Traes_5BL_E38EF34AC, Traes_5BL_E3B7F2A3D, Traes_5BL_E4BE45756, Traes_5BL_E5A68A4A2, Traes_5BL_E60DCD110, Traes_5BL_E6B333A2F, Traes_5BL_E773051C8, Traes_5BL_E7A2ECB48, Traes_5BL_E7F873E45, Traes_5BL_E80A6CA25, Traes_5BL_E86F89671,
Traes_5BL_E93713C14, Traes_5BL_E979D662F, Traes_5BL_EB05716F5, Traes_5BL_EB4019204, Traes_5BL_EBF8A92A9, Traes_5BL_EC508841D, Traes_5BL_EC6277E0E, Traes_5BL_ED4185BED, Traes_5BL_EDB0BE7A5, Traes_5BL_EDBB3DB4C, Traes_5BL_EE0F105C0, Traes_5BL_EE6DFB02B, Traes_5BL_EEB05697F, Traes_5BL_EEB8BBB6B, Traes_5BL_EF1AD9740, Traes_5BL_EF1BD7E85, Traes_5BL_EF4C578F2, Traes_5BL_EF8F0080B, Traes_5BL_EF978CACB, Traes_5BL_EFE5243F4, Traes_5BL_F00EF60B1, Traes_5BL_F0753C99F, Traes_5BL_F0FC14B2A, Traes_5BL_F112FA40E, Traes_5BL_F167D5635,
Traes_5BL_F1B805D4A, Traes_5BL_F1C371F46, Traes_5BL_F2193F0FA, Traes_5BL_F258582BB, Traes_5BL_F2A262B09, Traes_5BL_F2DCFA9C9, Traes_5BL_F312E36F7, Traes_5BL_F3404AA56, Traes_5BL_F361784D1, Traes_5BL_F44E89105, Traes_5BL_F4A78F74C, Traes_5BL_F5A06AA29, Traes_5BL_F5F1C8386, Traes_5BL_F5F93898F, Traes_5BL_F6A325D18, Traes_5BL_F6BC648F3, Traes_5BL_F770B58BC, Traes_5BL_F855FA878, Traes_5BL_F8A34CF5A, Traes_5BL_F8D25EED7, Traes_5BL_F8DD28285, Traes_5BL_F8E8723B6, Traes_5BL_F8ECD7044, Traes_5BL_F9299E729, Traes_5BL_F977DE803,
Traes_5BL_FB4EDEA83, Traes_5BL_FB8D81F20, Traes_5BL_FBC01D590, Traes_5BL_FC117F108, Traes_5BL_FC28DECD0, Traes_5BL_FC55C864D, Traes_5BL_FCA06CE1F, Traes_5BL_FCB1625F3, Traes_5BL_FCC51E166, Traes_5BL_FDBE12171, Traes_5BL_FE2CADC31, Traes_5BL_FF192FC6A, Traes_5BL_FF7C7A691, Traes_5BL_FF9AA4B58, Traes_5BS_007B4073F, Traes_5BS_0124BE045, Traes_5BS_023AB8CF3, Traes_5BS_05E6550E2, Traes_5BS_0689D61CC, Traes_5BS_0696B0238, Traes_5BS_06DE9AA07, Traes_5BS_06FF08B85, Traes_5BS_097876F2E, Traes_5BS_0A799BA9E, Traes_5BS_0BAC07136,
Traes_5BS_0BE445E96, Traes_5BS_0DED3EDB6, Traes_5BS_0E20F22E0, Traes_5BS_0F66C6171, Traes_5BS_10E30C27E, Traes_5BS_138B56F09, Traes_5BS_169B439C9, Traes_5BS_181BFD74E, Traes_5BS_18387A867, Traes_5BS_188946AF2, Traes_5BS_199E47242, Traes_5BS_1A4DBC727, Traes_5BS_1D2221052, Traes_5BS_1D48196EC, Traes_5BS_21B778BDB, Traes_5BS_21F9814E6, Traes_5BS_242B8923E, Traes_5BS_24E6B4649, Traes_5BS_262C70465, Traes_5BS_263D46511, Traes_5BS_29454AFAB, Traes_5BS_2D53CF6FB, Traes_5BS_2D6C53E86, Traes_5BS_32C0484DF, Traes_5BS_33BB09500,
Traes_5BS_33E88D301, Traes_5BS_3434AA1E9, Traes_5BS_36BF82098, Traes_5BS_39093EEF6, Traes_5BS_3A21FAA5D, Traes_5BS_3DF421CE4, Traes_5BS_3EF605D3A, Traes_5BS_40260C234, Traes_5BS_422747DBD, Traes_5BS_427C77CAB, Traes_5BS_45A326A9F, Traes_5BS_45E19A65C, Traes_5BS_46299431D, Traes_5BS_46B8030E9, Traes_5BS_498B19FB1, Traes_5BS_49E3F6D8F, Traes_5BS_4A76DFF41, Traes_5BS_4A9227BEE, Traes_5BS_4AD5BD777, Traes_5BS_4B766CCAB, Traes_5BS_4B9554248, Traes_5BS_4C0AD2649, Traes_5BS_4D91E52DE, Traes_5BS_4D9BE1834, Traes_5BS_4DFDF833A,
Traes_5BS_51F40E120, Traes_5BS_5453D6DBD, Traes_5BS_56C3CD7DA, Traes_5BS_577D58A57, Traes_5BS_5B25D0BEB, Traes_5BS_5B2E99702, Traes_5BS_5C3BA5328, Traes_5BS_5DC971135, Traes_5BS_5E0E72FDB, Traes_5BS_5E8A2DA07, Traes_5BS_601140C9C, Traes_5BS_61523D75B, Traes_5BS_62E8B62EE, Traes_5BS_65843C3D8, Traes_5BS_6728B287D, Traes_5BS_676084076, Traes_5BS_685364484, Traes_5BS_69B892CC4, Traes_5BS_6BBFCF0D0, Traes_5BS_6D5A15E70, Traes_5BS_6E572950F, Traes_5BS_7147F1AEC, Traes_5BS_71BCDDB09, Traes_5BS_724E83690, Traes_5BS_724E836901,
Traes_5BS_736E9D9B4, Traes_5BS_73AE94403, Traes_5BS_7459FCF4A, Traes_5BS_79E68AE70, Traes_5BS_7AFBCC72F, Traes_5BS_7E933EBDC, Traes_5BS_7FC36D34B, Traes_5BS_804E3DD2A, Traes_5BS_8351EFCCA, Traes_5BS_88AF62B60, Traes_5BS_89A86349E, Traes_5BS_8B9295B44, Traes_5BS_8ECE54AC4, Traes_5BS_8F4D38319, Traes_5BS_904E61885, Traes_5BS_90796C6CA, Traes_5BS_92497D630, Traes_5BS_93C66175D, Traes_5BS_93E84E330, Traes_5BS_9567922F7, Traes_5BS_95A52A87F, Traes_5BS_963A8343C, Traes_5BS_983F8F88B, Traes_5BS_99626B0B6, Traes_5BS_9A9B26465,
Traes_5BS_9B199BDA9, Traes_5BS_9BB979CB4, Traes_5BS_9BD712292, Traes_5BS_9CF08E4C9, Traes_5BS_9DF49D4F4, Traes_5BS_9F043AE17, Traes_5BS_A109FECB1, Traes_5BS_A25E98AD0, Traes_5BS_A3BFE872B, Traes_5BS_A65C636E2, Traes_5BS_A7E362331, Traes_5BS_A8117E283, Traes_5BS_A8526991C, Traes_5BS_A8ACF02B1, Traes_5BS_A8ACF02B11, Traes_5BS_AAFEFA59A, Traes_5BS_ABD5618471, Traes_5BS_ACBC9FD12, Traes_5BS_AE808B2D5, Traes_5BS_AE8F8B4E8, Traes_5BS_B2D28E838, Traes_5BS_B4E639702, Traes_5BS_B50671EE7, Traes_5BS_B5A6A3EF7, Traes_5BS_B626C522B,
Traes_5BS_B72CD04F2, Traes_5BS_B76C6657A, Traes_5BS_B86FEC403, Traes_5BS_B8C03A27E, Traes_5BS_B8E210DE3, Traes_5BS_B919DD5ED, Traes_5BS_BA048F803, Traes_5BS_BA0EAE97A1, Traes_5BS_BCC1B9791, Traes_5BS_BD87F493E, Traes_5BS_C1A527B70, Traes_5BS_C38D45CA4, Traes_5BS_C460CEDFB, Traes_5BS_C46781248, Traes_5BS_C64E893BD, Traes_5BS_C7C851DA9, Traes_5BS_CA6CC129E, Traes_5BS_CBBE75D14, Traes_5BS_CC1432646, Traes_5BS_CD20C307C, Traes_5BS_D120E428B, Traes_5BS_D2AE7A70A, Traes_5BS_D585604F3, Traes_5BS_D691CBE8D, Traes_5BS_D8E13BD7B,
Traes_5BS_D958E1A7E, Traes_5BS_DCBFBFD16, Traes_5BS_DD7558B02, Traes_5BS_DD8CB5574, Traes_5BS_DF4C76175, Traes_5BS_DF9D0036D, Traes_5BS_DFCC9863A, Traes_5BS_E2116F66A, Traes_5BS_E3551E5201, Traes_5BS_E431D5D9D, Traes_5BS_E4348114B, Traes_5BS_E518A34B2, Traes_5BS_EB206B8BC, Traes_5BS_EB8CF1AF2, Traes_5BS_EB8CF1AF21, Traes_5BS_EC0763430, Traes_5BS_EF1578ADF, Traes_5BS_EFE196D2A, Traes_5BS_F00ABC488, Traes_5BS_F0D615B8F, Traes_5BS_F30056AB3, Traes_5BS_F4517F3F8, Traes_5BS_F51F454B1, Traes_5BS_F5534777D, Traes_5BS_F5683D9E0,
Traes_5BS_F6A325D18, Traes_5BS_F6A5EDA08, Traes_5BS_F6AB2DAF8, Traes_5BS_F7853DBB6, Traes_5BS_F8AE57137, Traes_5BS_F93273CED, Traes_5BS_FA4FB4023, Traes_5BS_FBF4D0207, Traes_5BS_FD73B7A4F, Traes_5BS_FDC0898C7, Traes_5DL_003866981, Traes_5DL_00CC4EBD8, Traes_5DL_01276DBB8, Traes_5DL_029F13A75, Traes_5DL_02EA1B239, Traes_5DL_03348A240, Traes_5DL_03B12E6F4, Traes_5DL_041238B25, Traes_5DL_045B970AE, Traes_5DL_04A93DD74, Traes_5DL_04B1FC683, Traes_5DL_04E7A18F4, Traes_5DL_057E08580, Traes_5DL_05EE63E0B, Traes_5DL_0608563FA,
Traes_5DL_06720A14B, Traes_5DL_076228B2B, Traes_5DL_09AF92311, Traes_5DL_09DADE7DA, Traes_5DL_0A74AE348, Traes_5DL_0A7630D1E, Traes_5DL_0A87926A8, Traes_5DL_0A9F2548F, Traes_5DL_0B101612E, Traes_5DL_0BA03F514, Traes_5DL_0BDDB3ADF, Traes_5DL_0BF6684F3, Traes_5DL_0D03F01B7, Traes_5DL_0D489F5CC, Traes_5DL_0DA1FAFE8, Traes_5DL_0DCFC1E75, Traes_5DL_0E023B88F, Traes_5DL_0E4FC1265, Traes_5DL_0E8610152, Traes_5DL_0EE784DD9, Traes_5DL_0F002552F, Traes_5DL_0F6643552, Traes_5DL_0F9BD8A52, Traes_5DL_1170F57B2, Traes_5DL_1178D0857,
Traes_5DL_11805C295, Traes_5DL_11F618A4D, Traes_5DL_1299E23A4, Traes_5DL_13A1C9C96, Traes_5DL_13DA2CD69, Traes_5DL_145470D85, Traes_5DL_146510FC6, Traes_5DL_14E64F263, Traes_5DL_151DA69ED, Traes_5DL_1561C3F21, Traes_5DL_156E53683, Traes_5DL_159ADBB49, Traes_5DL_167F3C3CA, Traes_5DL_172D87806, Traes_5DL_174AA1619, Traes_5DL_17A1AF8CC, Traes_5DL_17F871CEA, Traes_5DL_184735C63, Traes_5DL_18B7C708D, Traes_5DL_18F2E78E0, Traes_5DL_1913CB542, Traes_5DL_191C18950, Traes_5DL_192FD9C3C, Traes_5DL_1BD903719, Traes_5DL_1C408ED3D,
Traes_5DL_1C47B4421, Traes_5DL_1CD1BF5D7, Traes_5DL_1F300A759, Traes_5DL_1F83C9D99, Traes_5DL_202C5B429, Traes_5DL_206E807A4, Traes_5DL_20774ADF2, Traes_5DL_208B928A8, Traes_5DL_21529A726, Traes_5DL_223D601F3, Traes_5DL_2275162D1, Traes_5DL_22AD7AFC5, Traes_5DL_230E818AD, Traes_5DL_2333E47FD, Traes_5DL_23D720B3B, Traes_5DL_242FBDF21, Traes_5DL_24C27A986, Traes_5DL_25040C23A, Traes_5DL_253F5193A, Traes_5DL_25A5AE186, Traes_5DL_25EEE2260, Traes_5DL_25F045F32, Traes_5DL_26C867084, Traes_5DL_26D7767C0, Traes_5DL_27372150C,
Traes_5DL_277B71A63, Traes_5DL_282EFEC16, Traes_5DL_2853356CE, Traes_5DL_28EFC68AD, Traes_5DL_298BDEE72, Traes_5DL_2A0F00A38, Traes_5DL_2A452D09D, Traes_5DL_2C8D8B8CF, Traes_5DL_2D0C11D58, Traes_5DL_2D0D83A55, Traes_5DL_2D2002635, Traes_5DL_2D48BD7B0, Traes_5DL_2D747BFCE, Traes_5DL_2DAD5063B, Traes_5DL_2DC4E9D90, Traes_5DL_2DC4E9D901, Traes_5DL_2E5C03D37, Traes_5DL_2ECC95D78, Traes_5DL_2EF28DE96, Traes_5DL_2F0E807B2, Traes_5DL_3047074E8, Traes_5DL_3057DE7CD, Traes_5DL_306234946, Traes_5DL_306EA6D6B, Traes_5DL_3208D809A,
Traes_5DL_32522985E, Traes_5DL_33647905D, Traes_5DL_343B8A525, Traes_5DL_34DFCC9F1, Traes_5DL_35568A706, Traes_5DL_35A992BC0, Traes_5DL_35E6E680B, Traes_5DL_36356CFBA, Traes_5DL_3685C6B34, Traes_5DL_37162D107, Traes_5DL_382806161, Traes_5DL_3839D83EB, Traes_5DL_39A15FAEC, Traes_5DL_3A92B17F0, Traes_5DL_3B115C540, Traes_5DL_3BD928E29, Traes_5DL_3BDE85021, Traes_5DL_3C2A32578, Traes_5DL_3C7813B54, Traes_5DL_3CC24CBBA, Traes_5DL_3D188C339, Traes_5DL_3DD4FC7B8, Traes_5DL_3DEB057E7, Traes_5DL_3E2F93587, Traes_5DL_3E387C783,
Traes_5DL_3E9D34976, Traes_5DL_3ECDA56661, Traes_5DL_3EE9B0FCD, Traes_5DL_412D1CEF6, Traes_5DL_41FA2B379, Traes_5DL_4211ABEC3, Traes_5DL_428364FFE, Traes_5DL_43C7643F7, Traes_5DL_44017C8CE, Traes_5DL_449478BCB, Traes_5DL_451405F2E, Traes_5DL_4584CE385, Traes_5DL_459051A69, Traes_5DL_463F81991, Traes_5DL_46A01A4E2, Traes_5DL_46C45EC36, Traes_5DL_46D39C394, Traes_5DL_4737A907E, Traes_5DL_47EBFD46B, Traes_5DL_486030A9C, Traes_5DL_487C54CF8, Traes_5DL_488FBAEEC, Traes_5DL_4A05C3E10, Traes_5DL_4A0A6443E, Traes_5DL_4A2DE8513,
Traes_5DL_4A41CBD39, Traes_5DL_4B07965B3, Traes_5DL_4B3B4FE8F, Traes_5DL_4B8443BA3, Traes_5DL_4BA2CC560, Traes_5DL_4BAD7ACF5, Traes_5DL_4BFF572D5, Traes_5DL_4C2E23565, Traes_5DL_4C7C9A420, Traes_5DL_4D8D5ACA5, Traes_5DL_4DB54FD3E, Traes_5DL_4EB4993B5, Traes_5DL_4FF7BA97B, Traes_5DL_502C1AC95, Traes_5DL_506B55317, Traes_5DL_5071F6CF2, Traes_5DL_515DF8026, Traes_5DL_51643AC9F, Traes_5DL_51681402F, Traes_5DL_5289E68A6, Traes_5DL_53D0B5EED, Traes_5DL_546404AFD, Traes_5DL_5479C0EDF, Traes_5DL_552D892DE, Traes_5DL_568959636,
Traes_5DL_56CD9199A, Traes_5DL_5797A124C, Traes_5DL_584FFBACE, Traes_5DL_588C36E4D, Traes_5DL_58CE88F07, Traes_5DL_590431E44, Traes_5DL_591F8EFBD, Traes_5DL_598E1FE48, Traes_5DL_59AAC9844, Traes_5DL_5A84B5972, Traes_5DL_5A9F9A3C5, Traes_5DL_5AA03E65E, Traes_5DL_5B423AA28, Traes_5DL_5C57666B9, Traes_5DL_5CDA5ECA0, Traes_5DL_5CE679E41, Traes_5DL_5CF73B088, Traes_5DL_5D40BDBE9, Traes_5DL_5D984B791, Traes_5DL_5DAC7A4CF, Traes_5DL_5E97923F9, Traes_5DL_5ECA6F5B4, Traes_5DL_603FB8C76, Traes_5DL_60577DBAE, Traes_5DL_6090C2D74,
Traes_5DL_60B06B928, Traes_5DL_61539C61A, Traes_5DL_6354EC7C6, Traes_5DL_63F6E8668, Traes_5DL_643395978, Traes_5DL_643823248, Traes_5DL_6496B61C4, Traes_5DL_66950E702, Traes_5DL_673EC3F07, Traes_5DL_67EF60096, Traes_5DL_6841A51D8, Traes_5DL_6997BB646, Traes_5DL_6A12758FC, Traes_5DL_6A69A8075, Traes_5DL_6AB44B491, Traes_5DL_6AEFAFCA4, Traes_5DL_6B367A19C, Traes_5DL_6B7B4772F, Traes_5DL_6B948A353, Traes_5DL_6BE0C6BA9, Traes_5DL_6BFE305FD, Traes_5DL_6DEC2988C, Traes_5DL_6E1D3C7CD, Traes_5DL_6E8A30E79, Traes_5DL_6EA9B0076,
Traes_5DL_6EB179C88, Traes_5DL_6FB7B7ECE, Traes_5DL_71389BFD4, Traes_5DL_713BB9D8F, Traes_5DL_7196046FD, Traes_5DL_71E95AEF1, Traes_5DL_7222DCC39, Traes_5DL_724CF18AE, Traes_5DL_724E83690, Traes_5DL_7393C4E1E, Traes_5DL_73CE92096, Traes_5DL_74A8F0652, Traes_5DL_7735B6C19, Traes_5DL_77859DB64, Traes_5DL_77A82463A, Traes_5DL_788B106BB, Traes_5DL_7A6519141, Traes_5DL_7B3EC6D6D, Traes_5DL_7B6663784, Traes_5DL_7D14C1A38, Traes_5DL_7D3922FD1, Traes_5DL_7D8BA6E4E, Traes_5DL_7DB3B9A14, Traes_5DL_7F82B2331, Traes_5DL_7FB62833B,
Traes_5DL_7FFD428CB, Traes_5DL_8001F96F8, Traes_5DL_8056E2830, Traes_5DL_81B7F12B4, Traes_5DL_81DCCF536, Traes_5DL_828B0D1D0, Traes_5DL_82E82F8F9, Traes_5DL_830FD6224, Traes_5DL_834E4B05E, Traes_5DL_835C03C28, Traes_5DL_84C9B0461, Traes_5DL_84F15233E, Traes_5DL_8547B9A26, Traes_5DL_85A376F73, Traes_5DL_85C6DAE2F, Traes_5DL_86232683B, Traes_5DL_8629EC029, Traes_5DL_8666CEFB9, Traes_5DL_86CE45262, Traes_5DL_86E6B9648, Traes_5DL_86EFE90DB, Traes_5DL_876F0FCBE, Traes_5DL_886D94EDD, Traes_5DL_89063F4B2, Traes_5DL_8ABCB84A7,
Traes_5DL_8BBB72707, Traes_5DL_8BFDC5A27, Traes_5DL_8C0B88AAC, Traes_5DL_8C9EDF635, Traes_5DL_8CC6B405B, Traes_5DL_8D3243357, Traes_5DL_8E5507D16, Traes_5DL_8ED373628, Traes_5DL_8FEBFC416, Traes_5DL_9013E91B0, Traes_5DL_913F9E7E1, Traes_5DL_92E11180F, Traes_5DL_92E9067DE, Traes_5DL_931B583F0, Traes_5DL_935157A12, Traes_5DL_936EC1B21, Traes_5DL_9425B1DC1, Traes_5DL_947904CC3, Traes_5DL_9567C90D1, Traes_5DL_95C0550E4, Traes_5DL_9612880E0, Traes_5DL_969124A1E, Traes_5DL_96E112714, Traes_5DL_9824E97A8, Traes_5DL_983E3EDB0,
Traes_5DL_9AD9A7CCE, Traes_5DL_9B33FEEAA, Traes_5DL_9BFC56771, Traes_5DL_9C4EA29FC, Traes_5DL_9CA107BC9, Traes_5DL_9CD4F8FE4, Traes_5DL_9CDB3E927, Traes_5DL_9CF510366, Traes_5DL_9D2643A18, Traes_5DL_9E1A2158A, Traes_5DL_9E57D5944, Traes_5DL_9E83EAA81, Traes_5DL_9F136D315, Traes_5DL_9FA4818AF, Traes_5DL_9FC634D23, Traes_5DL_A06F1CBF1, Traes_5DL_A0AEC0694, Traes_5DL_A17C50575, Traes_5DL_A18229396, Traes_5DL_A24584DE2, Traes_5DL_A25B08152, Traes_5DL_A2A5A19B4, Traes_5DL_A2B66CF15, Traes_5DL_A2F035707, Traes_5DL_A3084808F,
Traes_5DL_A447C5595, Traes_5DL_A51A4C111, Traes_5DL_A552ACFAF, Traes_5DL_A55A10415, Traes_5DL_A58C303FF, Traes_5DL_A603924D5, Traes_5DL_A685120FD, Traes_5DL_A74ADE428, Traes_5DL_A7B727074, Traes_5DL_A86B87602, Traes_5DL_A8E5FABDD, Traes_5DL_A9D8474FC, Traes_5DL_AA17FD841, Traes_5DL_AA55FBE2C, Traes_5DL_AB989ABB3, Traes_5DL_ABA42F725, Traes_5DL_AC2C71FB3, Traes_5DL_AC607C4E9, Traes_5DL_ACE40E8ED, Traes_5DL_AD04F7874, Traes_5DL_AE0397B8F, Traes_5DL_AEF59DE90, Traes_5DL_AEFCD7037, Traes_5DL_AF68D1E45, Traes_5DL_AFDB303C7,
Traes_5DL_B04D3C3DF, Traes_5DL_B0BA7AE9E, Traes_5DL_B10237CBB, Traes_5DL_B11BF1650, Traes_5DL_B1E6692B6, Traes_5DL_B27A23428, Traes_5DL_B29C9023B, Traes_5DL_B325E87E3, Traes_5DL_B379A9FEF, Traes_5DL_B410E2EBA, Traes_5DL_B410E2EBA1, Traes_5DL_B41A13020, Traes_5DL_B43E0A124, Traes_5DL_B453891B2, Traes_5DL_B49D156B7, Traes_5DL_B5491B1D9, Traes_5DL_B5B881A34, Traes_5DL_B62A1D92C, Traes_5DL_B6471A16A, Traes_5DL_B68664EFE, Traes_5DL_B68F9C403, Traes_5DL_B6AA2E24E, Traes_5DL_B74EDDE7F, Traes_5DL_B83A30F03, Traes_5DL_B83A30F031,
Traes_5DL_B83A30F032, Traes_5DL_B83A30F033, Traes_5DL_B888E7A8A, Traes_5DL_B8E1BC03B, Traes_5DL_B97559817, Traes_5DL_BA3003BC6, Traes_5DL_BA4FE0FDA, Traes_5DL_BA55B0B3A, Traes_5DL_BAC674E70, Traes_5DL_BAC674E701, Traes_5DL_BC24DCBD1, Traes_5DL_BC501B3FC, Traes_5DL_BC56DA92E, Traes_5DL_BC9110AE8, Traes_5DL_BCEFD69DA, Traes_5DL_BDDD63886, Traes_5DL_BE544F15F, Traes_5DL_BF4213CF4, Traes_5DL_BFA40A0B9, Traes_5DL_BFA40A0B91, Traes_5DL_BFB1E5328, Traes_5DL_BFD22B015, Traes_5DL_C10A6C491, Traes_5DL_C13D7BD38, Traes_5DL_C2B936898,
Traes_5DL_C30C3BC16, Traes_5DL_C334D859A, Traes_5DL_C3AE031ED, Traes_5DL_C3D011187, Traes_5DL_C3D0E3EFF, Traes_5DL_C43A2EA77, Traes_5DL_C443AF5DD, Traes_5DL_C51700922, Traes_5DL_C53F6D298, Traes_5DL_C5780ABE7, Traes_5DL_C5D9E96D4, Traes_5DL_C5FF54754, Traes_5DL_C6B10AF61, Traes_5DL_C722DABCB, Traes_5DL_C8266ACBF, Traes_5DL_C8A7FE090, Traes_5DL_C906A9208, Traes_5DL_C9BA7BC3C, Traes_5DL_C9DD4275B, Traes_5DL_CA4BE5971, Traes_5DL_CA819E71C, Traes_5DL_CB15E6605, Traes_5DL_CC2853B55, Traes_5DL_CCFE9C1D9, Traes_5DL_CD5DF7225,
Traes_5DL_CD95EFB8F, Traes_5DL_CDF265E45, Traes_5DL_CE81982AA, Traes_5DL_CF299BAA0, Traes_5DL_CFFABFAA6, Traes_5DL_D04202A0A, Traes_5DL_D0E16F980, Traes_5DL_D1308CFAD, Traes_5DL_D16AAA6D5, Traes_5DL_D1DBFD553, Traes_5DL_D3AA8B440, Traes_5DL_D3C626C21, Traes_5DL_D44FBB27D, Traes_5DL_D4B47443B, Traes_5DL_D4F07976C, Traes_5DL_D553515C0, Traes_5DL_D55A92426, Traes_5DL_D576C01A1, Traes_5DL_D5B319876, Traes_5DL_D75A4AB54, Traes_5DL_D776E4857, Traes_5DL_D7E01DE5D, Traes_5DL_D80132A30, Traes_5DL_D801CE58D, Traes_5DL_D83789EFA
